Ribosome 30S subunit in Litorivicinus lipolyticus IMCC 1097

Genome GCF_009650135.1 (Gammaproteobacteria); 21 of 21 orthologous groups present.

- RpsA, Ribosomal protein S1 (COG0539): GH975_RS05495 (WP_153713561.1, 561 aa)
- RpsB, Ribosomal protein S2 (COG0052): GH975_RS04945 (WP_153713465.1, 251 aa)
- RpsC, Ribosomal protein S3 (COG0092): GH975_RS09845 (WP_153714359.1, 232 aa)
- RpsD, Ribosomal protein S4 or related protein (COG0522): GH975_RS09755 (WP_153714342.1, 206 aa)
- RpsE, Ribosomal protein S5 (COG0098): GH975_RS09790 (WP_153714348.1, 166 aa)
- RpsF, Ribosomal protein S6 (COG0360): GH975_RS01765 (WP_153712861.1, 144 aa)
- RpsG, Ribosomal protein S7 (COG0049): GH975_RS09895 (WP_153714369.1, 156 aa)
- RpsH, Ribosomal protein S8 (COG0096): GH975_RS09805 (WP_153714351.1, 131 aa)
- RpsI, Ribosomal protein S9 (COG0103): GH975_RS10435 (WP_153714466.1, 130 aa)
- RpsJ, Ribosomal protein S10 (COG0051): GH975_RS09880 (WP_153714366.1, 103 aa)
- RpsK, Ribosomal protein S11 (COG0100): GH975_RS09760 (WP_153714343.1, 127 aa)
- RpsL, Ribosomal protein S12 (COG0048): GH975_RS09900 (WP_153714370.1, 124 aa)
- RpsM, Ribosomal protein S13 (COG0099): GH975_RS09765 (WP_153714344.1, 118 aa)
- RpsN, Ribosomal protein S14 (COG0199): GH975_RS09810 (WP_153714352.1, 101 aa)
- RpsO, Ribosomal protein S15P/S13E (COG0184): GH975_RS02450 (WP_153712991.1, 89 aa)
- RpsP, Ribosomal protein S16 (COG0228): GH975_RS09495 (WP_153714292.1, 82 aa)
- RpsQ, Ribosomal protein S17 (COG0186): GH975_RS09830 (WP_153714356.1, 87 aa)
- RpsR, Ribosomal protein S18 (COG0238): GH975_RS01770 (WP_153712862.1, 76 aa)
- RpsS, Ribosomal protein S19 (COG0185): GH975_RS09855 (WP_153714361.1, 93 aa)
- RpsT, Ribosomal protein S20 (COG0268): GH975_RS10140 (WP_153714409.1, 89 aa)
- RpsU, Ribosomal protein S21 (COG0828): GH975_RS11295 (WP_153714619.1, 71 aa)
